L-leucine biosynthesis in Psychromonas ingrahamii 37

Class: Amino-acid biosynthesis. Proteins placed by automatic annotation (unreviewed entries).

Sub-pathway: L-leucine from 3-methyl-2-oxobutanoate
Step 1 of 4: 2-isopropylmalate synthase (EC 2.3.3.13). Genes: leuA (Ping_3353, A1SZX5)
  3-methyl-2-oxobutanoate + acetyl-CoA + H2O = (2S)-2-isopropylmalate + CoA + H(+) [RHEA:21524]
Step 3 of 4: 3-isopropylmalate dehydrogenase (EC 1.1.1.85). Genes: Ping_2229 (A1SWV5)
  (2R,3S)-3-isopropylmalate + NAD(+) = 4-methyl-2-oxopentanoate + CO2 + NADH [RHEA:32271]
Step 4 of 4: branched-chain-amino-acid transaminase (EC 2.6.1.42). Genes: Ping_2596 (A1SXV1)
  L-valine + 2-oxoglutarate = 3-methyl-2-oxobutanoate + L-glutamate [RHEA:24813]
  L-isoleucine + 2-oxoglutarate = (S)-3-methyl-2-oxopentanoate + L-glutamate [RHEA:24801]
  L-leucine + 2-oxoglutarate = 4-methyl-2-oxopentanoate + L-glutamate [RHEA:18321]
